Path2Models BMID000000140783: Citrate cycle (TCA cycle)
Organism: Cupriavidus taiwanensis LMG 19424
26 reactions and 63 genes.
The model assigns no subsystems; reactions are grouped by the KEGG pathway of their KEGG reaction, so a group may be only a fragment of its pathway. Arrows are two-way because the pipeline did not curate directions.

reaction | equation | compartment | EC | gene rule | PMID
MNXR5404_i: oxalosuccinate carboxy-lyase (2-oxoglutarate-forming) | H(+) + oxalatosuccinate(3-) <-> CO(2) + 2-oxoglutarate | intracellular | 1.1.1.41, 1.1.1.42, 4.1.1.- | icd [RALTA_A2531] or RALTA_RS23490 [RALTA_B1630] or MetaCyc_GJNE_4825_MONOMER or MetaCyc_GJNE_2525_MONOMER | -
MNXR59171_i: R00621 | 2 H(+) + 2-oxoglutarate + Thiamine diphosphate <-> CO(2) + 3-Carboxy-1-hydroxypropyl-ThPP | intracellular | 1.2.4.2 | RALTA_RS09010 [RALTA_A1870] or lpdA [RALTA_A1297] or lpdA [RALTA_A1868] or odhB [RALTA_A1869] or RALTA_RS20155 [RALTA_B0921] | -
MNXR59473_i: R03316 | [Dihydrolipoyllysine-residue succinyltransferase] S-succinyldihydrolipoyllysine + Thiamine diphosphate <-> 3-Carboxy-1-hydroxypropyl-ThPP + Enzyme N6-(lipoyl)lysine | intracellular | 1.2.4.2 | RALTA_RS09010 [RALTA_A1870] or lpdA [RALTA_A1297] or lpdA [RALTA_A1868] or odhB [RALTA_A1869] or RALTA_RS20155 [RALTA_B0921] | -
MNXR59470_i: R03270 | H(+) + [Dihydrolipoyllysine-residue acetyltransferase] S-acetyldihydrolipoyllysine + Thiamine diphosphate <-> 2-Hydroxyethyl-ThPP + Enzyme N6-(lipoyl)lysine | intracellular | 1.2.4.1 | aceE [RALTA_A1293] or RALTA_RS16515 [RALTA_B0156] or RALTA_RS16520 [RALTA_B0157] or pdhA [RALTA_B2009] or RALTA_RS25245 [RALTA_B2010] or aceF [RALTA_A1294] or lpdA [RALTA_A1297] or lpdA [RALTA_A1868] or RALTA_RS16525 [RALTA_B0158] or RALTA_RS20155 [RALTA_B0921] or RALTA_RS25250 [RALTA_B2011] | -
MNXR59103_i: pyruvate:thiamin diphosphate acetaldehydetransferase (decarboxylating) | H(+) + H(+) + pyruvate + Thiamine diphosphate <-> CO(2) + 2-Hydroxyethyl-ThPP | intracellular | 1.2.4.1, 2.2.1.6, 4.1.1.1 | aceE [RALTA_A1293] or RALTA_RS16515 [RALTA_B0156] or RALTA_RS16520 [RALTA_B0157] or pdhA [RALTA_B2009] or RALTA_RS25245 [RALTA_B2010] or RALTA_RS04840 [RALTA_A1019] or ilvN [RALTA_A1020] or RALTA_RS06825 [RALTA_A1425] or RALTA_RS08530 [RALTA_A1770] or RALTA_RS17615 [RALTA_B0384] or RALTA_RS27990 [pRALTA_0396] or aceF [RALTA_A1294] or lpdA [RALTA_A1297] or lpdA [RALTA_A1868] or RALTA_RS16525 [RALTA_B0158] or RALTA_RS20155 [RALTA_B0921] or RALTA_RS25250 [RALTA_B2011] or MetaCyc_GJNE_5188_MONOMER or MetaCyc_GJNE_5189_MONOMER or MetaCyc_GJNE_1280_MONOMER | -
MNXR55831_i: GTP:oxaloacetate carboxy-lyase (adding GTP;phosphoenolpyruvate-forming) | H(+) + oxaloacetate + GTP <-> CO(2) + GDP(2-) + phosphoenolpyruvate | intracellular | 4.1.1.32 | RALTA_RS15485 [RALTA_A3167] or ppc [RALTA_A2403] or MetaCyc_GJNE_3169_MONOMER | -
MNXR57656_i: ITP:oxaloacetate carboxy-lyase (adding ITP; phosphoenolpyruvate-forming) | H(+) + CO(2) + phosphoenolpyruvate + IDP <-> ITP(3-) + oxaloacetate | intracellular | 4.1.1.32, 4.1.1.49 | RALTA_RS15485 [RALTA_A3167] or ppc [RALTA_A2403] | -
MNXR59181_i: Succinate:CoA ligase (IDP-forming) | H(+) + phosphate + IDP + succinyl-CoA(5-) <-> CoA + succinate(2-) + ITP(3-) | intracellular | 6.2.1.4 | sucC [RALTA_A0502] or sucD [RALTA_A0503] | -
MNXR4958_i: Succinate:CoA ligase (ADP-forming) | ADP + phosphate + succinyl-CoA(5-) <-> CoA + succinate(2-) + ATP | intracellular | 6.2.1.4, 6.2.1.5 | sucC [RALTA_A0502] or sucD [RALTA_A0503] | -
MNXR55927_i: Succinate:CoA ligase (GDP-forming) | H(+) + CoA + succinate(2-) + GTP <-> GDP(2-) + phosphate + succinyl-CoA(5-) | intracellular | 6.2.1.4 | sucC [RALTA_A0502] or sucD [RALTA_A0503] | -
MNXR15076_i: succinyl-CoA:enzyme N6-(dihydrolipoyl)lysine S-succinyltransferase | dihydrolipoylprotein + succinyl-CoA(5-) <-> CoA + [Dihydrolipoyllysine-residue succinyltransferase] S-succinyldihydrolipoyllysine | intracellular | 2.3.1.61 | odhB [RALTA_A1869] or lpdA [RALTA_A1297] or lpdA [RALTA_A1868] or RALTA_RS09010 [RALTA_A1870] or RALTA_RS20155 [RALTA_B0921] | -
MNXR3972_i: 2-oxoglutarate:ferredoxin oxidoreductase (decarboxylating) | 2 H(+) + CO(2) + 2 reduced ferredoxin + succinyl-CoA(5-) <-> CoA + 2 oxidized ferredoxin + 2-oxoglutarate | intracellular | 1.2.7.3 | lpdA [RALTA_A1297] or lpdA [RALTA_A1868] or odhB [RALTA_A1869] or RALTA_RS09010 [RALTA_A1870] or RALTA_RS20155 [RALTA_B0921] | -
MNXR31728_i: Isocitrate:NAD+ oxidoreductase (decarboxylating) | NAD(+) + isocitrate(3-) <-> NADH(2-) + CO(2) + 2-oxoglutarate | intracellular | 1.1.1.286, 1.1.1.41 | icd [RALTA_A2531] or RALTA_RS23490 [RALTA_B1630] | -
MNXR56605_i: pyruvate:ferredoxin 2-oxidoreductase (CoA-acetylating) | H(+) + CO(2) + reduced ferredoxin + acetyl-CoA(4-) <-> CoA + oxidized ferredoxin + pyruvate | intracellular | 1.2.7.-, 1.2.7.1 | aceE [RALTA_A1293] or aceF [RALTA_A1294] or lpdA [RALTA_A1297] or lpdA [RALTA_A1868] or RALTA_RS16515 [RALTA_B0156] or RALTA_RS16520 [RALTA_B0157] or RALTA_RS16525 [RALTA_B0158] or RALTA_RS20155 [RALTA_B0921] or pdhA [RALTA_B2009] or RALTA_RS25245 [RALTA_B2010] or RALTA_RS25250 [RALTA_B2011] | -
MNXR4112_i: Pyruvate:carbon-dioxide ligase (ADP-forming) | pyruvate + ATP + bicarbonate <-> H(+) + oxaloacetate + ADP + phosphate | intracellular | 6.4.1.1 | RALTA_RS05765 [RALTA_A1205] or MetaCyc_GJNE_1192_MONOMER | -
MNXR1298_i: acetyl-CoA:oxaloacetate C-acetyltransferase (thioester-hydrolysing) | H2O + acetyl-CoA(4-) + oxaloacetate <-> H(+) + CoA + citrate | intracellular | 2.3.3.1, 2.3.3.3, 4.1.3.7 | RALTA_RS02030 [RALTA_A0415] or RALTA_RS03245 [RALTA_A0668] or gltA [RALTA_A2126] or RALTA_RS24595 [RALTA_B1872] or RALTA_RS10360 [RALTA_A2134] or RALTA_RS18300 [RALTA_B0531] or RALTA_RS23970 [RALTA_B1739] or RALTA_RS24000 [RALTA_B1745] or MetaCyc_GJNE_5055_MONOMER or MetaCyc_GJNE_413_MONOMER or MetaCyc_GJNE_661_MONOMER or MetaCyc_GJNE_1579_MONOMER or MetaCyc_GJNE_2119_MONOMER or MetaCyc_GJNE_2128_MONOMER | -
MNXR443_i: citrate hydro-lyase (cis-aconitate-forming) | H2O + cis-aconitate(3-) <-> citrate | intracellular | 4.2.1.3, 4.2.1.4 | acnD [RALTA_A1601] or acnA [RALTA_A2137] or acnB [RALTA_B0366] or MetaCyc_GJNE_3583_MONOMER or MetaCyc_GJNE_1580_MONOMER or MetaCyc_GJNE_2130_MONOMER | -
MNXR389_i: acetyl-CoA:oxaloacetate C-acetyltransferase [(pro-S)-carboxymethyl-forming, ADP-phosphorylating] | CoA + citrate + ATP <-> acetyl-CoA(4-) + oxaloacetate + ADP + phosphate | intracellular | 2.3.3.8, 4.1.3.6 | RALTA_RS02030 [RALTA_A0415] or RALTA_RS03245 [RALTA_A0668] or gltA [RALTA_A2126] or RALTA_RS24595 [RALTA_B1872] or RALTA_RS10360 [RALTA_A2134] or RALTA_RS18300 [RALTA_B0531] or RALTA_RS23970 [RALTA_B1739] or RALTA_RS24000 [RALTA_B1745] | -
MNXR15075_i: acetyl-CoA:enzyme N6-(dihydrolipoyl)lysine S-acetyltransferase | dihydrolipoylprotein + acetyl-CoA(4-) <-> CoA + [Dihydrolipoyllysine-residue acetyltransferase] S-acetyldihydrolipoyllysine | intracellular | 2.3.1.12 | aceF [RALTA_A1294] or RALTA_RS16525 [RALTA_B0158] or RALTA_RS25250 [RALTA_B2011] or aceE [RALTA_A1293] or lpdA [RALTA_A1297] or lpdA [RALTA_A1868] or RALTA_RS16515 [RALTA_B0156] or RALTA_RS16520 [RALTA_B0157] or RALTA_RS20155 [RALTA_B0921] or pdhA [RALTA_B2009] or RALTA_RS25245 [RALTA_B2010] | -
MNXR3464_i: (S)-malate:NAD+ oxidoreductase | H(+) + NADH(2-) + oxaloacetate <-> NAD(+) + (S)-malate | intracellular | 1.1.1.299, 1.1.1.37, 1.1.1.38 | RALTA_RS10355 [RALTA_A2133] or MetaCyc_GJNE_4055_MONOMER or MetaCyc_GJNE_2126_MONOMER | -
MNXR2338_i: (S)-malate hydro-lyase (fumarate-forming) | H2O + fumarate(2-) <-> (S)-malate | intracellular | 4.2.1.2 | RALTA_RS09860 [RALTA_A2031] or fumC [RALTA_B0095] or MetaCyc_GJNE_3311_MONOMER or MetaCyc_GJNE_2024_MONOMER | -
MNXR60456_i: enzyme N6-(dihydrolipoyl)lysine:NAD+ oxidoreductase | H(+) + NADH(2-) + Enzyme N6-(lipoyl)lysine <-> dihydrolipoylprotein + NAD(+) | intracellular | 1.8.1.4 | lpdA [RALTA_A1297] or lpdA [RALTA_A1868] or RALTA_RS20155 [RALTA_B0921] or odhB [RALTA_A1869] or RALTA_RS09010 [RALTA_A1870] or aceE [RALTA_A1293] or aceF [RALTA_A1294] or RALTA_RS16515 [RALTA_B0156] or RALTA_RS16520 [RALTA_B0157] or RALTA_RS16525 [RALTA_B0158] or pdhA [RALTA_B2009] or RALTA_RS25245 [RALTA_B2010] or RALTA_RS25250 [RALTA_B2011] | -
MNXR4383_i: ATP:oxaloacetate carboxy-lyase (transphosphorylating;phosphoenolpyruvate-forming) | CO(2) + ADP + phosphoenolpyruvate <-> ATP + oxaloacetate | intracellular | 4.1.1.49 | ppc [RALTA_A2403] or RALTA_RS15485 [RALTA_A3167] | -
MNXR35686_i: Succinate:ubiquinone oxidoreductase | succinate(2-) + Ubiquinone <-> Ubiquinol + fumarate(2-) | intracellular | 1.3.5.1 | RALTA_RS10330 [RALTA_A2128] or sdhA [RALTA_A2129] or sdhD [RALTA_A2130] or sdhC [RALTA_A2131] | -
MNXR35657_i: Isocitrate:NADP+ oxidoreductase | H(+) + oxalatosuccinate(3-) + NADPH <-> NADP(+) + isocitrate(3-) | intracellular | 1.1.1.42 | icd [RALTA_A2531] or RALTA_RS23490 [RALTA_B1630] | -
MNXR30609_i: isocitrate hydro-lyase (cis-aconitate-forming) | H2O + cis-aconitate(3-) <-> isocitrate(3-) | intracellular | 4.2.1.3 | acnD [RALTA_A1601] or acnA [RALTA_A2137] or acnB [RALTA_B0366] | -

Genes: aceE, RALTA_RS16515, RALTA_RS16520, pdhA, RALTA_RS25245, RALTA_RS04840, ilvN, RALTA_RS06825, RALTA_RS08530, RALTA_RS17615, RALTA_RS27990, aceF, lpdA, RALTA_RS16525, RALTA_RS20155, RALTA_RS25250, MetaCyc_GJNE_5188_MONOMER, MetaCyc_GJNE_5189_MONOMER, MetaCyc_GJNE_1280_MONOMER, odhB, RALTA_RS09010, RALTA_RS15485, ppc, MetaCyc_GJNE_3169_MONOMER, sucC, sucD, icd, RALTA_RS23490, MetaCyc_GJNE_4825_MONOMER, MetaCyc_GJNE_2525_MONOMER, RALTA_RS09860, fumC, MetaCyc_GJNE_3311_MONOMER, MetaCyc_GJNE_2024_MONOMER, acnD, acnA, acnB, MetaCyc_GJNE_3583_MONOMER, MetaCyc_GJNE_1580_MONOMER, MetaCyc_GJNE_2130_MONOMER, RALTA_RS02030, RALTA_RS03245, gltA, RALTA_RS24595, RALTA_RS10360, RALTA_RS18300, RALTA_RS23970, RALTA_RS24000, MetaCyc_GJNE_5055_MONOMER, MetaCyc_GJNE_413_MONOMER, MetaCyc_GJNE_661_MONOMER, MetaCyc_GJNE_1579_MONOMER, MetaCyc_GJNE_2119_MONOMER, MetaCyc_GJNE_2128_MONOMER, RALTA_RS10355, MetaCyc_GJNE_4055_MONOMER, MetaCyc_GJNE_2126_MONOMER, RALTA_RS05765, MetaCyc_GJNE_1192_MONOMER, RALTA_RS10330, sdhA, sdhD, sdhC